# Protein homeostasis > ubiquitin-proteasome system > ubiquitin-fold protein conjugation > ubiquitin conjugation (ubiquitylation) > ubiquitin-ligase E3 activities > U-Box E3 ligase activities

Organism: Zea mays
Source: MapMan bin assignment (MapMan store resource 537)

Protein homeostasis > ubiquitin-proteasome system > ubiquitin-fold protein conjugation > ubiquitin conjugation (ubiquitylation) > ubiquitin-ligase E3 activities > U-Box E3 ligase activities > group-II ligase (33):
- LOC103651059 (U-box domain-containing protein 16)
- LOC100191442 (uncharacterized LOC100191442)
- LOC100502260 (uncharacterized LOC100502260)
- LOC103650422 (U-box domain-containing protein 43)
- LOC103654019 (putative U-box domain-containing protein 42)
- LOC100382963 (uncharacterized LOC100382963)
- LOC100279362 (uncharacterized LOC100279362)
- LOC103633134 (U-box domain-containing protein 24)
- LOC100281409 (uncharacterized LOC100281409)
- LOC100281562 (ubiquitin-protein ligase)
- LOC100281122 (uncharacterized LOC100281122)
- LOC103653150 (U-box domain-containing protein 4)
- LOC100381946 (uncharacterized LOC100381946)
- LOC103650913 (U-box domain-containing protein 4)
- LOC103638392 (U-box domain-containing protein 6)
- LOC103653432 (U-box domain-containing protein 18)
- LOC100383455 (U-box domain-containing protein 7)
- LOC103654776 (U-box domain-containing protein 4)
- LOC100281455 (ubiquitin-protein ligase)
- LOC100304296 (uncharacterized LOC100304296)
- LOC100281075 (ubiquitin-protein ligase)
- LOC103650877 (U-box domain-containing protein 45)
- LOC100502487 (U-box domain-containing protein 44)
- LOC100284415 (uncharacterized LOC100284415)
- LOC100501378 (U-box domain-containing protein 4)
- LOC100279391 (U-box domain-containing protein 7)
- LOC100193248 (uncharacterized LOC100193248)
- LOC100191487 (U-box domain-containing protein 44)
- LOC103636544 (U-box domain-containing protein 16)
- LOC103630485 (U-box domain-containing protein 16)
- LOC103640871 (U-box domain-containing protein 43)
- LOC103641784 (U-box domain-containing protein 7)
- LOC103637803 (U-box domain-containing protein 39)

Protein homeostasis > ubiquitin-proteasome system > ubiquitin-fold protein conjugation > ubiquitin conjugation (ubiquitylation) > ubiquitin-ligase E3 activities > U-Box E3 ligase activities > group-III ligase (17):
LOC100273438, LOC100274458, LOC100280112, LOC100280896, LOC100281470, LOC100281502, LOC100281673, LOC100286029, LOC100383857, LOC100383936, LOC103627250, LOC103637786, LOC103642284, LOC103644871, LOC103646011, LOC103650967, LOC103655466

Protein homeostasis > ubiquitin-proteasome system > ubiquitin-fold protein conjugation > ubiquitin conjugation (ubiquitylation) > ubiquitin-ligase E3 activities > U-Box E3 ligase activities > bifunctional co-chaperone and E3 ubiquitin ligase (CHIP) (2):
LOC100273449 LOC100282870

Identifier: 19.2.2.1.4.2
Parent bin: Protein homeostasis > ubiquitin-proteasome system > ubiquitin-fold protein conjugation > ubiquitin conjugation (ubiquitylation) > ubiquitin-ligase E3 activities
Child terms with annotated genes: Protein homeostasis > ubiquitin-proteasome system > ubiquitin-fold protein conjugation > ubiquitin conjugation (ubiquitylation) > ubiquitin-ligase E3 activities > U-Box E3 ligase activities > group-II ligase (33); Protein homeostasis > ubiquitin-proteasome system > ubiquitin-fold protein conjugation > ubiquitin conjugation (ubiquitylation) > ubiquitin-ligase E3 activities > U-Box E3 ligase activities > group-III ligase (17); Protein homeostasis > ubiquitin-proteasome system > ubiquitin-fold protein conjugation > ubiquitin conjugation (ubiquitylation) > ubiquitin-ligase E3 activities > U-Box E3 ligase activities > bifunctional co-chaperone and E3 ubiquitin ligase (CHIP) (2)
